One subsystem of EMBL GEMs Paenibacillus swuensis DY6, a genome-scale metabolic model of Paenibacillus swuensis DY6: 18 reactions and 28 genes.
The model file names no subsystems; reactions are grouped by the subsystem or pathway that their identifiers have in BiGG, VMH, KEGG or MetaCyc, so a group may be only a fragment of its pathway.

1. Alcohol dehydrogenase (ethanol, NADP), EC 1.1.1.1, 1.1.1.184, 1.1.1.2
   Ethanol + NADP+ <=> Acetaldehyde + H+ + NADPH  (cytosol)
   Genes: WP_068603758.1 or WP_068609602.1

2. Enolase, EC 4.2.1.11
   D-Glycerate 2-phosphate <=> H2O + Phosphoenolpyruvate  (cytosol)
   Genes: WP_068606735.1

3. Pyruvate kinase, EC 2.7.1.40
   ADP + H+ + Phosphoenolpyruvate => ATP + Pyruvate  (cytosol)
   Genes: WP_068605692.1 or WP_068610300.1 or WP_068611134.1

4. L-lactate dehydrogenase, EC 1.1.1.27
   L-Lactate + NAD+ <=> H+ + NADH + Pyruvate  (cytosol)
   Genes: WP_068606037.1

5. Pyruvate dehydrogenase, EC 2.3.1.12
   CoA + NAD+ + Pyruvate => Acetyl-CoA + CO2 + NADH  (cytosol)
   Genes: (WP_068608873.1 and WP_068608875.1 and WP_068608877.1) or (WP_068608873.1 and WP_068608875.1 and WP_068608877.1 and WP_068608880.1)

6. Glycine-cleavage complex, EC 1.8.1.4
   NAD+ + Dihydrolipolprotein => H+ + NADH + Lipoylprotein  (cytosol)
   Genes: WP_068608873.1

7. Phosphoglycerate mutase, EC 5.4.2.12
   D-Glycerate 2-phosphate <=> 3-Phospho-D-glycerate  (cytosol)
   Genes: WP_068609691.1

8. Fructose-bisphosphate aldolase, EC 4.1.2.13
   D-Fructose 1,6-bisphosphate <=> Dihydroxyacetone phosphate + Glyceraldehyde 3-phosphate  (cytosol)
   Genes: WP_068605137.1

9. Triose-phosphate isomerase, EC 5.3.1.1
   Dihydroxyacetone phosphate <=> Glyceraldehyde 3-phosphate  (cytosol)
   Genes: WP_068606731.1

10. Glyceraldehyde-3-phosphate dehydrogenase, EC 1.2.1.59
   Glyceraldehyde 3-phosphate + NAD+ + Phosphate <=> 3-Phospho-D-glyceroyl phosphate + H+ + NADH  (cytosol)
   Genes: WP_068606727.1

11. Fructose-bisphosphatase, EC 3.1.3.11
   D-Fructose 1,6-bisphosphate + H2O => D-Fructose 6-phosphate + Phosphate  (cytosol)
   Genes: WP_068609606.1

12. Phosphofructokinase, EC 2.7.1.11
   ATP + D-Fructose 6-phosphate => ADP + D-Fructose 1,6-bisphosphate + H+  (cytosol)
   Genes: WP_068609980.1

13. Glucose-6-phosphate isomerase, EC 5.3.1.9
   D-Glucose 6-phosphate <=> D-Fructose 6-phosphate  (cytosol)
   Genes: WP_068605887.1

14. Glucose-6-phosphate phosphatase, EC 3.1.3.9
   D-Glucose 6-phosphate + H2O => D-Glucose + Phosphate  (cytosol)
   Genes: WP_082882664.1

15. Hexokinase (D-glucose:ATP), EC 2.7.1.2
   ATP + D-Glucose => ADP + D-Glucose 6-phosphate + H+  (cytosol)
   Genes: WP_068606708.1 or WP_068607334.1 or WP_068608898.1

16. Glycogen phosphorylase
   Glycogen + Phosphate => D-Glucose 1-phosphate  (cytosol)

17. Glucose-1-phosphate adenylyltransferase, EC 2.7.7.27
   ATP + D-Glucose 1-phosphate + H+ => ADPglucose + Diphosphate  (cytosol)
   Genes: WP_068604401.1 or WP_068604404.1 or WP_068608169.1 or WP_068609547.1

18. Glycogen synthase (ADPGlc), EC 2.4.1.21
   ADPglucose => ADP + Glycogen + H+  (cytosol)
   Genes: WP_068604399.1 or WP_068609185.1

Subsystem: Glycolysis / Gluconeogenesis